Reactions with no subsystem in Corynebacterium falsenii DSM 44353 BL 8171
Subsystem of EMBL GEMs Corynebacterium falsenii DSM 44353 BL 8171, a genome-scale metabolic model of Corynebacterium falsenii DSM 44353 BL 8171. It holds 13 reactions and 5 genes.

- (S)-2-Acetolactate + H+ + NADPH => (R)-2,3-Dihydroxy-3-methylbutanoate + NADP+ in the cytosol. Acetohydroxy acid isomeroreductase (EC 1.1.1.86), encoded by ilvC.
- 3-Oxohexanoyl-CoA + CoA => Acetyl-CoA + Butanoyl-CoA in the cytosol. 3-ketoacyl-CoA thiolase (EC 2.3.1.9), encoded by LA343_RS06650.
- CoA + Pyruvate + Ferredoxin (oxidized form 4:2) <=> Acetyl-CoA + CO2 + H+ + Ferredoxin (reduced form 4:2) in the cytosol. Pyruvate synthase, no gene assigned.
- 3-Oxooctanoyl-CoA + CoA => Acetyl-CoA + Hexanoyl-CoA (n-C6:0CoA) in the cytosol. 3-ketoacyl-CoA thiolase (EC 2.3.1.9), encoded by LA343_RS06650.
- 3-Oxodecanoyl-CoA + CoA => Acetyl-CoA + Octanoyl-CoA (n-C8:0CoA) in the cytosol. 3-ketoacyl-CoA thiolase (EC 2.3.1.9), encoded by LA343_RS06650.
- 3-Oxododecanoyl-CoA + CoA => Acetyl-CoA + Decanoyl-CoA (n-C10:0CoA) in the cytosol. 3-ketoacyl-CoA thiolase (EC 2.3.1.9), encoded by LA343_RS06650.
- 3-Oxotetradecanoyl-CoA + CoA => Acetyl-CoA + Dodecanoyl-CoA (n-C12:0CoA) in the cytosol. 3-ketoacyl-CoA thiolase (EC 2.3.1.9), encoded by LA343_RS06650.
- 3-Oxohexadecanoyl-CoA + CoA => Acetyl-CoA + Tetradecanoyl-CoA (n-C14:0CoA) in the cytosol. 3-ketoacyl-CoA thiolase (EC 2.3.1.9), encoded by LA343_RS06650.
- Nicotinate D-ribonucleotide + Diphosphate <=> H+ + Nicotinate + 5-Phospho-alpha-D-ribose 1-diphosphate in the cytosol. Nicotinate phosphoribosyltransferase, encoded by WP_081737275.1.
- 3-Phospho-D-glycerate <=> D-Glycerate 2-phosphate in the cytosol. Phosphoglycerate mutase (EC 5.4.2.12), encoded by LA343_RS05265.
- D-Glucose 6-phosphate + H2O => D-Glucose + Phosphate in the cytosol. PPGKr (EC 3.1.3.9), encoded by ppgK.
- 2 Reduced glutathione + S-Sulfo-L-cysteine <=> L-Cysteine + Oxidized glutathione + H+ + Sulfite in the cytosol. SCYSSL, no gene assigned.
- 0.000215957 10-Formyltetrahydrofolate + 0.497466 L-Alanine + 0.000215957 S-Adenosyl-L-methionine + 0.286451 L-Arginine + 0.233442 L-Asparagine + 0.233442 L-Aspartate + 52.4155 ATP + 0.00504062 Calcium + 0.00504062 Chloride + 0.000557809 CoA + 9.68419e-05 Co2+ + 0.129292 CTP + 0.000686609 Cu2+ + 0.0886878 L-Cysteine + 0.0253397 DATP + 0.0261638 DCTP + 0.0261638 DGTP + 0.0253397 DTTP + 0.000215957 FAD + 0.00650293 Fe2+ + 0.00756142 Fe3+ + 0.254849 L-Glutamine + 0.254849 L-Glutamate + 0.59329 Glycine + 0.208303 GTP + 47.0666 H2O + 0.0917461 L-Histidine + 0.281354 L-Isoleucine + 0.189029 Potassium + 0.436303 L-Leucine + 0.332324 L-Lysine + 0.148832 L-Methionine + 0.00840103 Magnesium + 0.000215957 5,10-Methylenetetrahydrofolate + 0.000669178 Mn2+ + 9.68419e-05 Menaquinol 8 + 0.00177318 NAD+ + 0.000432883 NADP+ + 0.179414 L-Phenylalanine + 0.214074 L-Proline + 0.000215957 Pyridoxal 5'-phosphate + 0.000215957 Riboflavin + 0.208977 L-Serine + 0.004201 Sulfate + 0.000215957 5,6,7,8-Tetrahydrofolate + 0.000215957 Thiamine diphosphate + 0.245675 L-Threonine + 0.0550478 L-Tryptophan + 0.133541 L-Tyrosine + 0.0968419 Undecaprenyl-diphospho-N-acetylmuramoyl-(N-acetylglucosamine)-L-ala-D-glu-meso-2,6-diaminopimeloyl-D-ala-D-ala + 0.139553 UTP + 0.409798 L-Valine + 0.000330231 Zinc => 52.2462 ADP + 52.2462 H+ + 52.242 Phosphate + 0.749462 Diphosphate in the cytosol. Biomass reaction, no gene assigned.

Genes: ilvC, LA343_RS06650, WP_081737275.1, LA343_RS05265, ppgK